sucrose biosynthesis I (from photosynthesis)

Organism: Zea mays CML103
Source: MaizeGDB_E2P2_CML103 E2P2 pathway table (computationally predicted pathway/genome database)

Steps:
1. 3-phospho-D-glycerate + ATP <=> 3-phospho-D-glyceroyl phosphate + ADP (EC 2.7.2.3; PHOSGLYPHOS-RXN)
   enzyme: phosphoglycerate kinase, encoded by Zm00021ab047610, Zm00021ab152050, Zm00021ab235920, Zm00021ab296260, Zm00021ab359220
2. H+ + 3-phospho-D-glyceroyl phosphate + NADH <=> D-glyceraldehyde 3-phosphate + phosphate + NAD+ (EC 1.2.1.12; GAPOXNPHOSPHN-RXN)
   enzyme: glyceraldehyde-3-phosphate dehydrogenase (phosphorylating), encoded by Zm00021ab081190, Zm00021ab110610, Zm00021ab119890, Zm00021ab130970, Zm00021ab137340, Zm00021ab175620, Zm00021ab179880, Zm00021ab185380, Zm00021ab186270, Zm00021ab210150, Zm00021ab210230, Zm00021ab236020, Zm00021ab249680, Zm00021ab265520, Zm00021ab400070, Zm00021ab432140, Zm00021ab432210
3. glycerone phosphate + D-glyceraldehyde 3-phosphate <=> β-D-fructofuranose 1,6-bisphosphate (EC 4.1.2.13; F16ALDOLASE-RXN)
   enzyme: fructose-bisphosphate aldolase, encoded by Zm00021ab042920, Zm00021ab127030, Zm00021ab145280, Zm00021ab160740, Zm00021ab203600, Zm00021ab244150, Zm00021ab340440, Zm00021ab371510, Zm00021ab392910, Zm00021ab415700, Zm00021ab439010
4. β-D-fructofuranose 1,6-bisphosphate + H2O => β-D-fructofuranose 6-phosphate + phosphate (EC 3.1.3.11; F16BDEPHOS-RXN; location: periplasm (sensu Gram-negative Bacteria), cytosol)
   enzyme: fructose-bisphosphatase, encoded by Zm00021ab012020, Zm00021ab148080, Zm00021ab355050, Zm00021ab395890
5. β-D-fructofuranose 6-phosphate <=> α-D-glucose 6-phosphate (EC 5.3.1.9; PGLUCISOM-RXN)
   enzyme: glucose-6-phosphate isomerase, encoded by Zm00021ab059670, Zm00021ab101490, Zm00021ab320970
[UDP-α-D-glucose biosynthesis I]
6. D-glucopyranose 6-phosphate <=> α-D-glucopyranose 1-phosphate (EC 5.4.2.2; PHOSPHOGLUCMUT-RXN)
   enzyme: phosphoglucomutase (alpha-D-glucose-1,6-bisphosphate-dependent), encoded by Zm00021ab055580, Zm00021ab161790, Zm00021ab219120, Zm00021ab278990, Zm00021ab310930, Zm00021ab313740
7. α-D-glucopyranose 1-phosphate + UTP + H+ <=> UDP-α-D-glucose + diphosphate (EC 2.7.7.64, 2.7.7.9; GLUC1PURIDYLTRANS-RXN)
   enzyme: UTP-monosaccharide-1-phosphate uridylyltransferase, encoded by Zm00021ab183850, Zm00021ab229740, Zm00021ab240050, Zm00021ab277230, Zm00021ab289890
8. UDP-α-D-glucose + β-D-fructofuranose 6-phosphate => sucrose 6F-phosphate + UDP + H+ (EC 2.4.1.14; SUCROSE-PHOSPHATE-SYNTHASE-RXN)
   enzyme: sucrose-phosphate synthase, encoded by Zm00021ab096670, Zm00021ab103810, Zm00021ab144460, Zm00021ab169830, Zm00021ab179430, Zm00021ab184570, Zm00021ab224990, Zm00021ab237330, Zm00021ab279630, Zm00021ab370750, Zm00021ab393260
   follows step 4
9. sucrose 6F-phosphate + H2O => sucrose + phosphate (EC 3.1.3.24; SUCROSE-PHOSPHATASE-RXN)
   enzyme: sucrose-phosphate phosphatase, encoded by Zm00021ab357930, Zm00021ab426180, Zm00021ab426190

Genes (65): Zm00021ab047610, Zm00021ab152050, Zm00021ab235920, Zm00021ab296260, Zm00021ab359220, Zm00021ab081190, Zm00021ab110610, Zm00021ab119890, Zm00021ab130970, Zm00021ab137340, Zm00021ab175620, Zm00021ab179880, Zm00021ab185380, Zm00021ab186270, Zm00021ab210150, Zm00021ab210230, Zm00021ab236020, Zm00021ab249680, Zm00021ab265520, Zm00021ab400070, Zm00021ab432140, Zm00021ab432210, Zm00021ab042920, Zm00021ab127030, Zm00021ab145280, Zm00021ab160740, Zm00021ab203600, Zm00021ab244150, Zm00021ab340440, Zm00021ab371510, Zm00021ab392910, Zm00021ab415700, Zm00021ab439010, Zm00021ab012020, Zm00021ab148080, Zm00021ab355050, Zm00021ab395890, Zm00021ab059670, Zm00021ab101490, Zm00021ab320970, Zm00021ab055580, Zm00021ab161790, Zm00021ab219120, Zm00021ab278990, Zm00021ab310930, Zm00021ab313740, Zm00021ab183850, Zm00021ab229740, Zm00021ab240050, Zm00021ab277230, Zm00021ab289890, Zm00021ab096670, Zm00021ab103810, Zm00021ab144460, Zm00021ab169830, Zm00021ab179430, Zm00021ab184570, Zm00021ab224990, Zm00021ab237330, Zm00021ab279630, Zm00021ab370750, Zm00021ab393260, Zm00021ab357930, Zm00021ab426180, Zm00021ab426190

Identifier: SUCSYN-PWY
Synonyms: sucrose biosynthesis I (from Calvin cycle intermediates); sucrose biosynthesis I
Pathway class: Sucrose Biosynthesis
Sub-pathways: UDP-α-D-glucose biosynthesis I
Linked pathways: glycerone phosphate -> Calvin-Benson-Bassham cycle; 3-phospho-D-glycerate -> Calvin-Benson-Bassham cycle
Expected taxonomic range: Cyanobacteriota; Viridiplantae
Evidence in the reference record: experimental
References: PMID 21253566, 15012202

Summary (from the reference record of this pathway):
Triose phosphate, the product of photosynthetic carbon fixation, is transported from the chloroplast into the cytoplasm. In the cytoplasm, it is transformed to hexose phosphate by enzymes of the gluconeogenesis pathway. These hexoses are used in sucrose biosynthesis in the cytoplasm. Sucrose is thus the principal product of carbon fixation during photosynthesis. It is the form in which most fixed organic carbon is translocated from photosynthetic tissue to non-photosynthetic organs. Sucrose provides substrates for storage glycosides such as starch and fructans. Storage glycosides including sucrose are mobilized and utilized during seed germination and plant growth. The last step of sucrose biosynthesis involves the enzymatic reaction of either sucrose-6-phosphate phosphorylase, or sucrose synthase. The latter one was speculated not to be the case in vivo. Under most physiological conditions, sucrose synthase is usually assigned a role in sucrose cleavage rather than its synthesis.
